One subsystem of 2079482.3 (emmamglass/ProbioticsAndWomensHealth), a genome-scale metabolic model of Corynebacterium neomassiliense: 16 reactions and 22 genes.
The model file names no subsystems; reactions are grouped by the subsystem or pathway that their identifiers have in BiGG, VMH, KEGG or MetaCyc, so a group may be only a fragment of its pathway.
The model names genes by KEGG entries, such as cva:CVAR_1435. These are probably homologs, not this organism's own genes.

1. Phosphoribosyladenosine Triphosphate:Pyrophosphate Phosphoribosyltransferase, EC 2.4.2.17
   ATP + PRPP => Phosphoribosyl-ATP + PPi + H+  (cytosol)
   Genes: cva:CVAR_1435

2. Phosphoribosyl-Atp Pyrophosphatase, EC 3.6.1.31
   H2O + Phosphoribosyl-ATP => PPi + 2 H+ + Phosphoribosyl-AMP  (cytosol)
   Genes: cva:CVAR_1436 or vff:VITFI_CDS0187

3. 1-(5-phospho-D-ribosyl)-AMP 1,6-hydrolase, EC 3.5.4.19
   Phosphoribosyl-AMP + H2O <=> phosphoribosylformiminoaicar-phosphate  (cytosol)
   Genes: cter:A606_04890 or vff:VITFI_CDS0187

4. 1-(5-Phosphoribosyl)-5-[(5-Phosphoribosylamino)Methylideneamino]Imidazole-4-Carboxamide Ketol-Isomerase, EC 5.3.1.16
   phosphoribosylformiminoaicar-phosphate <=> phosphoribulosylformimino-AICAR-phosphate  (cytosol)
   Genes: pbj:VN24_11100

5. GLUTAMIDOTRANS-RXN, EC 2.4.2.-, 4.1.3.-, 4.3.2.10
   phosphoribulosylformimino-AICAR-phosphate + L-Glutamine => D-erythro-imidazol-glycerol-phosphate + AICAR + L-Glutamate + H+  (cytosol)
   Genes: cter:A606_04870 or cva:CVAR_1207

6. 5-Amino-2-oxopentanoate:2-oxoglutarate aminotransferase, EC 2.6.1.9
   imidazole acetol-phosphate + L-Glutamate <=> 2-Oxoglutarate + L-histidinol-phosphate  (cytosol)
   Genes: cva:CVAR_2566 or cva:CVAR_1201

7. HISTIDPHOS-RXN, EC 3.1.3.15
   L-histidinol-phosphate + H2O => L-Histidinol + Phosphate  (cytosol)
   Genes: cva:CVAR_0679 or ckp:ckrop_1443

8. Histidinol dehydrogenase, EC 1.1.1.23
   NAD + L-Histidinol <=> NADH + H+ + L-Histidinal  (cytosol)
   Genes: cva:CVAR_1200

9. Histidinal dehydrogenase, EC 1.1.1.23
   L-Histidinal + H2O + NAD <=> L-Histidine + NADH + 2 H+  (cytosol)
   Genes: cva:CVAR_1200

10. L-Histidine Ammonia-Lyase (Urocanate-Forming), EC 4.3.1.3
   L-Histidine => Urocanate + NH3  (cytosol)
   Genes: lse:F1C12_17480

11. 4,5-Dihydro-4-oxo-5-imidazolepropanoate hydro-lyase, EC 4.2.1.49
   4-Imidazolone-5-propanoate <=> Urocanate + H2O  (cytosol)
   Genes: clj:CLJU_c21480 or rsa:RSal33209_1322

12. N-Formyl-L-glutamate amidohydrolase, EC 3.5.1.68
   N-Formyl-L-glutamate + H2O <=> L-Glutamate + Formate  (cytosol)

13. D-erythro-1-(Imidazol-4-yl)glycerol 3-phosphate hydro-lyase, EC 4.2.1.19
   D-erythro-imidazol-glycerol-phosphate => H2O + imidazole acetol-phosphate  (cytosol)
   Genes: cva:CVAR_1202

14. 4-imidazolone-5-propanoate amidohydrolase, EC 3.5.2.7
   4-Imidazolone-5-propanoate + H2O => N-Formimino-L-glutamate  (cytosol)
   Genes: celh:GXP71_16825

15. N-Formimino-L-glutamate iminohydrolase, EC 3.5.3.13
   H2O + N-Formimino-L-glutamate <=> N-Formyl-L-glutamate + NH3  (cytosol)
   Genes: rxy:Rxyl_0584

16. Imidazole acetaldehyde:NAD+ oxidoreductase, EC 1.2.1.3
   Imidazole acetaldehyde + H2O + NAD <=> 4-Imidazoleacetate + NADH + 2 H+  (cytosol)
   Genes: saq:Sare_0238 or cnc:CNE_BB1p05400 or bme:BMEII0141 or sld:T261_0279

Subsystem: Histidine metabolism